Pathway: Terpenoid backbone biosynthesis - Streptomyces avermitilis
KEGG pathway sma00900
Organism: Streptomyces avermitilis (Prokaryotes > Bacteria > Actinomycetota > Streptomyces)
Projected from a reference pathway through KEGG orthologs, so not all of it need apply to this organism.
Class: Metabolism > Metabolism of terpenoids and polyketides

Terpenoids, also known as isoprenoids, are a large class of natural products consisting of isoprene (C5) units. There are two biosynthetic pathways, the mevalonate pathway and the non-mevalonate pathway or the MEP/DOXP pathway, for the terpenoid building blocks: isopentenyl diphosphate (IPP) and dimethylallyl diphosphate (DMAPP). The action of prenyltransferases then generates higher-order building blocks: geranyl diphosphate (GPP), farsenyl diphosphate (FPP), and geranylgeranyl diphosphate (GGPP), which are the precursors of monoterpenoids (C10), sesquiterpenoids (C15), and diterpenoids (C20), respectively. Condensation of these building blocks gives rise to the precursors of sterols (C30) and carotenoids (C40). The MEP/DOXP pathway is absent in higher animals and fungi, but in green plants the MEP/DOXP and mevalonate pathways co-exist in separate cellular compartments. The MEP/DOXP pathway, operating in the plastids, is responsible for the formation of essential oil monoterpenes and linalyl acetate, some sesquiterpenes, diterpenes, and carotenoids and phytol. The mevalonate pathway, operating in the cytosol, gives rise to triterpenes, sterols, and most sesquiterpenes.

C5 isoprenoid biosynthesis, non-mevalonate pathway (module M00096, complete in this genome):
1) D-Glyceraldehyde 3-phosphate + Pyruvate <=> 1-Deoxy-D-xylulose 5-phosphate. Pyruvate + D-Glyceraldehyde 3-phosphate <=> 1-Deoxy-D-xylulose 5-phosphate + CO2 (R05636, EC 2.2.1.7). Catalysed by 1-deoxy-D-xylulose-5-phosphate synthase: dxs1 (SAVERM_1646), dxs2 (SAVERM_2244).
2) 1-Deoxy-D-xylulose 5-phosphate => 2-C-Methyl-D-erythritol 4-phosphate. 2-C-Methyl-D-erythritol 4-phosphate + NADP+ <=> 1-Deoxy-D-xylulose 5-phosphate + NADPH + H+ (R05688, EC 1.1.1.267). Catalysed by 1-deoxy-D-xylulose-5-phosphate reductoisomerase: dxr (SAVERM_2563).
3) 2-C-Methyl-D-erythritol 4-phosphate => 4-(Cytidine 5'-diphospho)-2-C-methyl-D-erythritol. 2-C-Methyl-D-erythritol 4-phosphate + CTP <=> 4-(Cytidine 5'-diphospho)-2-C-methyl-D-erythritol + Diphosphate (R05633, EC 2.7.7.60). Catalysed by 2-C-methyl-D-erythritol 4-phosphate cytidylyltransferase: mect (SAVERM_3969).
4) 4-(Cytidine 5'-diphospho)-2-C-methyl-D-erythritol => 2-Phospho-4-(cytidine 5'-diphospho)-2-C-methyl-D-erythritol. 4-(Cytidine 5'-diphospho)-2-C-methyl-D-erythritol + ATP <=> 2-Phospho-4-(cytidine 5'-diphospho)-2-C-methyl-D-erythritol + ADP (R05634, EC 2.7.1.148). Catalysed by 4-diphosphocytidyl-2-C-methyl-D-erythritol kinase: cmek (SAVERM_3586).
5) 2-Phospho-4-(cytidine 5'-diphospho)-2-C-methyl-D-erythritol => 2-C-Methyl-D-erythritol 2,4-cyclodiphosphate. 2-Phospho-4-(cytidine 5'-diphospho)-2-C-methyl-D-erythritol <=> 2-C-Methyl-D-erythritol 2,4-cyclodiphosphate + CMP (R05637, EC 4.6.1.12). Catalysed by 2-C-methyl-D-erythritol 2,4-cyclodiphosphate synthase: mecs (SAVERM_3968).
6) 2-C-Methyl-D-erythritol 2,4-cyclodiphosphate => 1-Hydroxy-2-methyl-2-butenyl 4-diphosphate. 2-C-Methyl-D-erythritol 2,4-cyclodiphosphate + 2 Reduced ferredoxin <=> 1-Hydroxy-2-methyl-2-butenyl 4-diphosphate + H2O + 2 Oxidized ferredoxin (R08689, EC 1.17.7.1). Catalysed by (E)-4-hydroxy-3-methylbut-2-enyl-diphosphate synthase: ispG2 (SAVERM_1647), ispG1 (SAVERM_2561). Alternatively: 1-Hydroxy-2-methyl-2-butenyl 4-diphosphate + H2O + Oxidized flavodoxin <=> 2-C-Methyl-D-erythritol 2,4-cyclodiphosphate + Reduced flavodoxin (R10859, EC 1.17.7.3). Catalysed by (E)-4-hydroxy-3-methylbut-2-enyl-diphosphate synthase: ispG2, ispG1.
7) 1-Hydroxy-2-methyl-2-butenyl 4-diphosphate => Isopentenyl diphosphate. 1-Hydroxy-2-methyl-2-butenyl 4-diphosphate + 2 Reduced ferredoxin + 2 H+ <=> Isopentenyl diphosphate + 2 Oxidized ferredoxin + H2O (R05884, EC 1.17.7.4). Catalysed by 4-hydroxy-3-methylbut-2-en-1-yl diphosphate reductase: ispH (SAVERM_3210).
8) Isopentenyl diphosphate <=> Dimethylallyl diphosphate (R01123, EC 5.3.3.2). Catalysed by isopentenyl-diphosphate Delta-isomerase: idi (SAVERM_1663).

C10-C20 isoprenoid biosynthesis, bacteria (module M00364, complete in this genome):
1) Dimethylallyl diphosphate + Isopentenyl diphosphate => Geranyl diphosphate. Dimethylallyl diphosphate + Isopentenyl diphosphate <=> Diphosphate + Geranyl diphosphate (R01658, EC 2.5.1.1). Catalysed by geranylgeranyl diphosphate synthase, type I: crtE (SAVERM_1022), hopB (SAVERM_1651), ptlB (SAVERM_2997), idsB (SAVERM_3006).
2) Geranyl diphosphate + Isopentenyl diphosphate => trans,trans-Farnesyl diphosphate. Geranyl diphosphate + Isopentenyl diphosphate <=> Diphosphate + trans,trans-Farnesyl diphosphate (R02003, EC 2.5.1.10). Catalysed by geranylgeranyl diphosphate synthase, type I: crtE, hopB, ptlB, idsB.
3) trans,trans-Farnesyl diphosphate + Isopentenyl diphosphate => Geranylgeranyl diphosphate. trans,trans-Farnesyl diphosphate + Isopentenyl diphosphate <=> Diphosphate + Geranylgeranyl diphosphate (R02061, EC 2.5.1.29). Catalysed by geranylgeranyl diphosphate synthase, type I: crtE, hopB, ptlB, idsB.

Further reactions:
- Acetyl-CoA <=> Acetoacetyl-CoA. 2 Acetyl-CoA <=> CoA + Acetoacetyl-CoA (R00238, EC 2.3.1.16, 2.3.1.9). Catalysed by acetyl-CoA C-acetyltransferase: SAVERM_1242, fadA5 (SAVERM_1384), fadA4 (SAVERM_1681), fadA1 (SAVERM_2856), fadA2 (SAVERM_3512).
- trans-Anhydromevalonate 5-phosphate => Isopentenyl phosphate. trans-Anhydromevalonate 5-phosphate <=> Isopentenyl phosphate + CO2 (R12895, EC 4.1.1.126). Catalysed by flavin prenyltransferase: ubiD (SAVERM_4811).
- Geranyl diphosphate + Isopentenyl diphosphate => 2-cis,6-trans-Farnesyl diphosphate. Geranyl diphosphate + Isopentenyl diphosphate <=> 2-cis,6-trans-Farnesyl diphosphate + Diphosphate (R08528, EC 2.5.1.68). Catalysed by short-chain Z-isoprenyl diphosphate synthase: uppS1 (SAVERM_3237).
- 1-Hydroxy-2-methyl-2-butenyl 4-diphosphate => Dimethylallyl diphosphate. Dimethylallyl diphosphate + 2 Oxidized ferredoxin + H2O <=> 1-Hydroxy-2-methyl-2-butenyl 4-diphosphate + 2 Reduced ferredoxin + 2 H+ (R08210, EC 1.17.7.4). Catalysed by 4-hydroxy-3-methylbut-2-en-1-yl diphosphate reductase: ispH.
- trans,trans-Farnesyl diphosphate => di-trans,poly-cis-Undecaprenyl diphosphate. trans,trans-Farnesyl diphosphate + 8 Isopentenyl diphosphate <=> di-trans,poly-cis-Undecaprenyl diphosphate + 8 Diphosphate (R06447, EC 2.5.1.31). Catalysed by undecaprenyl diphosphate synthase: uppS2 (SAVERM_5629).

Compounds on the reference map, across all species:
Pyruvate; Acetyl-CoA; D-Glyceraldehyde 3-phosphate; Isopentenyl diphosphate; Dimethylallyl diphosphate; Acetoacetyl-CoA; Geranyl diphosphate; Geranylgeranyl diphosphate; (S)-3-Hydroxy-3-methylglutaryl-CoA; (R)-Mevalonate; trans,trans-Farnesyl diphosphate; (R)-5-Phosphomevalonate; (2E,6E)-Farnesol; (R)-5-Diphosphomevalonate; all-trans-Hexaprenyl diphosphate; cis-1,4-Polyisoprene; 2-trans,6-trans-Farnesal; all-trans-Nonaprenyl diphosphate; all-trans-Octaprenyl diphosphate; all-trans-Heptaprenyl diphosphate; all-trans-Pentaprenyl diphosphate; Protein C-terminal S-farnesyl-L-cysteine; di-trans,poly-cis-Undecaprenyl diphosphate; Protein C-terminal S-farnesyl-L-cysteine methyl ester; Phytyl diphosphate; ditrans,polycis-Polyprenyl diphosphate; Polyprenol; 2-C-Methyl-D-erythritol 4-phosphate; 4-(Cytidine 5'-diphospho)-2-C-methyl-D-erythritol; 2-Phospho-4-(cytidine 5'-diphospho)-2-C-methyl-D-erythritol; 1-Deoxy-D-xylulose 5-phosphate; 2-C-Methyl-D-erythritol 2,4-cyclodiphosphate; 1-Hydroxy-2-methyl-2-butenyl 4-diphosphate; Isoprene; 2-cis,6-trans-Farnesyl diphosphate; all-trans-Decaprenyl diphosphate; trans,octacis-Decaprenyl diphosphate; Farnesylcysteine; 2-cis,6-cis-Farnesyl diphosphate; tritrans,heptacis-Undecaprenyl diphosphate; trans,polycis-Polyprenyl diphosphate; S-Farnesyl protein; trans,trans-Farnesyl phosphate; Isopentenyl phosphate; (R)-Mevalonate 3-phosphate; (R)-Mevalonate 3,5-bisphosphate; trans-Anhydromevalonate 5-phosphate

Modules complete in this genome:
- C10-C20 isoprenoid biosynthesis, bacteria (M00364)
- C10-C20 isoprenoid biosynthesis, archaea (M00365)
- C5 isoprenoid biosynthesis, non-mevalonate pathway (M00096)

Related pathways:
- Glycolysis / Gluconeogenesis; Ubiquinone and other terpenoid-quinone biosynthesis; Cysteine and methionine metabolism; Carotenoid biosynthesis; Sesquiterpenoid and triterpenoid biosynthesis
